Lipoprotein biosynthesis (signal peptide cleavage) in Candidatus Mesenet longicola

Class: Protein modification. Proteins placed by automatic annotation (unreviewed entries).

Other members. Genes: lspA (sL5_04160, A0A8J3HSG0)
